A KEGG organism pathway
Organism: Oceanobacillus oncorhynchi (Prokaryotes > Bacteria > Bacilli > Oceanobacillus)
Genes are placed on KEGG's reference pathway by orthology. The organism may not use every step.

Reactions:
  L-Glutamate => L-Glutamyl 5-phosphate. ATP + L-Glutamate <=> ADP + L-Glutamyl 5-phosphate (R00239, EC 2.7.2.11). Catalysed by glutamate 5-kinase: proB (NP440_10595).
  L-Glutamyl 5-phosphate => L-Glutamate 5-semialdehyde. L-Glutamate 5-semialdehyde + Orthophosphate + NADP+ <=> L-Glutamyl 5-phosphate + NADPH + H+ (R03313, EC 1.2.1.41). Catalysed by glutamate-5-semialdehyde dehydrogenase: NP440_10600.

Name of this pathway: Carbapenem biosynthesis - Oceanobacillus oncorhynchi
KEGG pathway oon00332
Class: Metabolism > Biosynthesis of other secondary metabolites
